# Phosphonate and phosphinate metabolism - Haliotis asinina (tropical abalone)
KEGG pathway hasi00440
Organism: Haliotis asinina (tropical abalone) (Eukaryotes > Animals > other Protostomes > Mollusks)
The steps and any description are KEGG's general ones. This genome's genes are matched to them by orthology.
Only part of this genome's gene assignments is listed here.
Class: Metabolism > Metabolism of other amino acids

Reactions
3-Phosphonopyruvate => Phosphonoacetaldehyde. 3-Phosphonopyruvate <=> Phosphonoacetaldehyde + CO2 (R04053, EC 4.1.1.82). Catalysed by phosphonopyruvate decarboxylase: 137261656.
CMP-2-aminoethylphosphonate => Diacylglyceryl-2-aminoethylphosphonate. CMP-2-aminoethylphosphonate + 1,2-Diacyl-sn-glycerol <=> CMP + Diacylglyceryl-2-aminoethylphosphonate (R04920, EC 2.7.8.1). Catalysed by ethanolaminephosphotransferase: 137290893; choline/ethanolamine phosphotransferase: 137261400.
N-Trimethyl-2-aminoethylphosphonate => CMP-N-trimethyl-2-aminoethylphosphonate. CTP + N-Trimethyl-2-aminoethylphosphonate <=> Diphosphate + CMP-N-trimethyl-2-aminoethylphosphonate (R02590, EC 2.7.7.15). Catalysed by choline-phosphate cytidylyltransferase: 137281593.
CMP-N-trimethyl-2-aminoethylphosphonate => Diacylglyceryl-N-trimethyl-2-aminoethylphosphonate. CMP-N-trimethyl-2-aminoethylphosphonate + 1,2-Diacyl-sn-glycerol <=> CMP + Diacylglyceryl-N-trimethyl-2-aminoethylphosphonate (R04922, EC 2.7.8.2). Catalysed by choline/ethanolamine phosphotransferase: 137261400.
